A KEGG organism pathway
Organism: Aedes albopictus (Asian tiger mosquito) (Eukaryotes > Animals > Insects > Diptera)
Derived from the reference map by orthology, which does not show that the pathway is active here.

Interactions and regulation (reference wiring, genes placed by orthology)
  109410168 [NRCAM]/109427393 [NRCAM] binds 109410168 [NRCAM]/109427393 [NRCAM].
  109410168 [NRCAM]/109427393 [NRCAM] activates PlexA group (PlexA, 109415135 [PLXNA], 109431102 [PLXNA], 115266611 [PLXNA]) and 109414989 [ANK2]/109417689 [ANK2]/109423438 [ANK2].
  109414989 [ANK2]/109417689 [ANK2]/109423438 [ANK2] binds kst group (kst, beta-Spec, 109428096 [SPTBN1_4_5], 109401007 [SPTAN], alpha-Spec).
  Fak activates Src64B.
  Src64B activates Rho1/115266752 [RHOA].
  109412955 [NTN1] group (109412955 [NTN1], 109415912 [NTN1], 109418683 [NTN1], 109425391 [NTN1], 115261678 [NTN1], 115261681 [NTN1]) binds 109398676 [UNC5] group (109398676 [UNC5], 109398727 [UNC5], 109407263 [UNC5], 109407264 [UNC5], 115258466 [UNC5], 115258467 [UNC5], 115258469 [UNC5], 115258862 [UNC5], 115258869 [UNC5]).
  109398676 [UNC5] group activates csw/115253626 [PTPN11].
  Src64B activates 109398676 [UNC5] group by phosphorylation.
  Fak activates 109398676 [UNC5] group by phosphorylation.
  Pak/109405050 [PAK1]/115254232 [PAK1] activates Cdc42/109418402 [CDC42] and RhoL group (RhoL, Mtl, 109409984 [RAC1], 109414726 [RAC1], 109414740 [RAC1], 109420207 [RAC1], 109423128 [RAC1], 109426838 [RAC1], 109427278 [RAC1], 115253428 [RAC1]).
  sl/109424555 [PLCG1] activates D-myo-Inositol 1,4,5-trisphosphate.
  sli binds robo1 group (robo1, 109407538 [ROBO2], 109408787 [ROBO2], 109421075 [ROBO2], 109428969 [ROBO2], 109428971 [ROBO2]).
  robo1 group activates 109409862 [SRGAP] and Abl/109408571 [ABL1].
  robo1 group inhibits Akt.
  109409862 [SRGAP] inhibits Cdc42/109418402 [CDC42] and Rho1/115266752 [RHOA].
  Akt inhibits sgg by phosphorylation.
  109409862 [SRGAP] inhibits the complex of zip + sqh/Mlc-c.
  The complex of WASp + Pak group (Pak, mbt, 109405050 [PAK1], 115254232 [PAK1]) activates 109397804 [ACTB_G1] group (109397804 [ACTB_G1], 109401543 [ACTB_G1], 109401546 [ACTB_G1], 109401547 [ACTB_G1], 109401551 [ACTB_G1], 109404004 [ACTB_G1], 109405344 [ACTB_G1], 109408752 [ACTB_G1], 109412623 [ACTB_G1], 109412625 [ACTB_G1], 109412626 [ACTB_G1], 109426671 [ACTB_G1], 109432056 [ACTB_G1], 109432057 [ACTB_G1], 109432714 [ACTB_G1], 115253654 [ACTB_G1], 115264648 [ACTB_G1], 115264649 [ACTB_G1], 115264650 [ACTB_G1], 115264653 [ACTB_G1], 115264654 [ACTB_G1], 115264655 [ACTB_G1], 115267287 [ACTB_G1], 115269457 [ACTB_G1]).
  cora/115256126 [EPB41L1_2_3] binds 109401007 [SPTAN]/alpha-Spec.
  Cdc42/109418402 [CDC42] activates 109405003 [BAIAP2].
  109405003 [BAIAP2] indirectly activates 109397804 [ACTB_G1] group.
  Pax inhibits Arf51F/109420251 [ARF6].
  Arf51F/109420251 [ARF6] activates RhoL group.
  sns binds sns and 109406904 [KIRREL] group (109406904 [KIRREL], 109412957 [KIRREL], 109427792 [KIRREL], 115260666 [KIRREL]).
  109406904 [KIRREL] group activates pyd/109427233 [TJP1], dock/109433263 [NCK2] and the complex of baz/109431104 [PARD3] + par-6/109405618 [PARD6] + aPKC.
  dock/109433263 [NCK2] indirectly activates WASp.
  WASp indirectly activates Arpc5 group (Arpc5, Arpc4, Arpc3A, Arpc1, Arp3, Arp2, 109433143 [ARPC5], 109429499 [ARPC4], 109430481 [ARPC3], 109407256 [ARPC1A_B], 109414327 [ARPC1A_B]).
  Arpc5 group activates 109397804 [ACTB_G1] group.
  pyd/109427233 [TJP1] indirectly activates Magi/115262778 [AIP3].
  Magi/115262778 [AIP3] activates 109397804 [ACTB_G1] group.
  sns activates pyd/109427233 [TJP1], dock/109433263 [NCK2] and the complex of baz/109431104 [PARD3] + par-6/109405618 [PARD6] + aPKC.
  109406904 [KIRREL] group binds sns and 109406904 [KIRREL] group.
  Rho1 group (Rho1, RhoL, Mtl, 115266752 [RHOA], 109409984 [RAC1], 109414726 [RAC1], 109414740 [RAC1], 109420207 [RAC1], 109423128 [RAC1], 109426838 [RAC1], 109427278 [RAC1], 115253428 [RAC1]) indirectly activates Fak and Pax.
  sl/109424555 [PLCG1] indirectly activates Calcium cation.
  cora/115256126 [EPB41L1_2_3] indirectly activates 109397804 [ACTB_G1] group.

Genes
  109410168: neuroglian-like isoform X1 [K06756]
  109427393: neuroglian-like isoform X1 [K06756]
  109414989: uncharacterized protein LOC109414989 [K09255]
  109417689: ankyrin-3 isoform X1 [K09255]
  109423438: ankyrin-3-like [K09255]
  109401007: LOW QUALITY PROTEIN: spectrin alpha chain-like [K06114]
  alpha-Spec (109420863): spectrin alpha chain isoform X1 [K06114]
  beta-Spec (109399010): LOW QUALITY PROTEIN: spectrin beta chain-like [K06115]
  kst (109418319): spectrin beta chain, non-erythrocytic 5-like isoform X1 [K06115]
  109428096: spectrin beta chain, non-erythrocytic 5 isoform X1 [K06115]
  109397804: actin-5C [K05692]
  109401543: actin-1-like [K05692]
  109401546: actin-1 [K05692]
  109401547: actin, indirect flight muscle isoform X1 [K05692]
  109401551: actin, muscle-type A2-like [K05692]
  109404004: actin-87E [K05692]
  109405344: actin-5C [K05692]
  109408752: actin, muscle-type A2-like [K05692]
  109412623: actin-1-like [K05692]
  109412625: actin, indirect flight muscle-like isoform X1 [K05692]
  109412626: actin-1 [K05692]
  109426671: LOW QUALITY PROTEIN: actin, muscle [K05692]
  109432056: actin-87E [K05692]
  109432057: actin-87E-like [K05692]
  109432714: actin, muscle-type A2-like [K05692]
  115253654: actin-5C [K05692]
  115264648: actin, indirect flight muscle-like isoform X1 [K05692]
  115264649: actin-1-like [K05692]
  115264650: actin-1 [K05692]
  115264653: actin-1-like [K05692]
  115264654: actin, muscle-type A2-like [K05692]
  115264655: actin, muscle-type A2-like [K05692]
  115267287: actin, muscle [K05692]
  115269457: actin-1 [K05692]
  109415135: plexin-B-like isoform X1 [K06820]
  PlexA (109424942): plexin-A2 [K06820]
  109431102: plexin-A2-like [K06820]
  115266611: plexin-B-like [K06820]
  109402175: LOW QUALITY PROTEIN: tubulin alpha-2 chain [K07374]
  109403768: tubulin alpha-8 chain [K07374]
  109403788: tubulin alpha-8 chain [K07374]
  109413231: tubulin alpha-2 chain [K07374]
  109416934: tubulin alpha-8 chain [K07374]
  109416935: tubulin alpha-8 chain [K07374]
  109418556: tubulin alpha-1 chain [K07374]
  109422743: tubulin alpha-1 chain-like [K07374]
  109424041: LOW QUALITY PROTEIN: tubulin alpha-4 chain [K07374]
  109426232: LOW QUALITY PROTEIN: tubulin alpha-4 chain [K07374]
  115253772: tubulin alpha-8 chain-like [K07374]
  115254157: tubulin alpha-4 chain-like [K07374]
  115257374: tubulin alpha-1 chain [K07374]
  115261630: tubulin alpha-8 chain-like [K07374]
  115267163: tubulin alpha-2 chain [K07374]
  109414298: tubulin beta chain-like [K07375]
  109414592: tubulin beta chain-like [K07375]
  109422250: tubulin beta-3 chain [K07375]
  109422254: tubulin beta-1 chain [K07375]
  109424852: tubulin beta chain-like [K07375]
  109621769: tubulin beta-1 chain [K07375]
  109621770: tubulin beta-3 chain [K07375]
  115264211: tubulin beta chain-like [K07375]
  115264212: tubulin beta chain-like isoform X1 [K07375]
  115264706: tubulin beta-3 chain [K07375]
  Cad96Ca (109408989): LOW QUALITY PROTEIN: tyrosine kinase receptor Cad96Ca-like [K04362; EC 2.7.10.1]
  109426492: LOW QUALITY PROTEIN: tyrosine kinase receptor Cad96Ca-like [K04362; EC 2.7.10.1]
  cora (109410643): protein 4.1 homolog isoform X1 [K23961]
  115256126: LOW QUALITY PROTEIN: protein 4.1 homolog [K23961]
  Fas2 (109429157): fasciclin-2-like isoform X1 [K06491]
  115253602: fasciclin-2-like isoform X1 [K06491]
  Appl (109398837): LOW QUALITY PROTEIN: amyloid-beta-like protein [K04520]
  109429171: LOW QUALITY PROTEIN: amyloid-beta-like protein [K04520]
  Nrx-IV (109410019): neurexin-4-like isoform X1 [K07380]
  109419667: neurexin-4-like isoform X1 [K07380]
  shaker (109424932): potassium voltage-gated channel protein Shaker isoform X1 [K04874]
  109416410: dynein light chain 1, cytoplasmic isoform X1 [K10418]
  109424015: dynein light chain 1, cytoplasmic isoform X1 [K10418]
  109412955: netrin-B-like isoform X1 [K06843]
  109415912: netrin-B-like isoform X1 [K06843]
  109418683: netrin-B [K06843]
  109425391: netrin-B-like [K06843]
  115261678: netrin-B-like [K06843]
  115261681: netrin-B-like [K06843]
  Fak (109401644): uncharacterized protein LOC109401644 isoform X1 [K05725; EC 2.7.10.2]
  Src64B (109399285): tyrosine-protein kinase Src64B [K05704; EC 2.7.10.2]
  Rho1 (109412544): ras-like GTP-binding protein Rho1 isoform X1 [K04513]
  115266752: ras-like GTP-binding protein Rho1 [K04513]
  109405050: LOW QUALITY PROTEIN: serine/threonine-protein kinase pak-1 [K04409; EC 2.7.11.1]
  Pak (109622061): serine/threonine-protein kinase pak-1-like [K04409; EC 2.7.11.1]
  115254232: serine/threonine-protein kinase PAK 1-like isoform X1 [K04409; EC 2.7.11.1]
  109418402: cdc42 homolog [K04393]
  Cdc42 (109426117): cdc42 homolog [K04393]
  109409984: ras-related protein Rac1 [K04392]
  109414726: ras-like GTP-binding protein RhoL [K04392]
  109414740: ras-like GTP-binding protein RhoL [K04392]
  RhoL (109415072): ras-like GTP-binding protein RhoL [K04392]
  Mtl (109419263): ras-related C3 botulinum toxin substrate 1-like [K04392]
  109420207: ras-related protein Rac1 [K04392]
  109423128: ras-related C3 botulinum toxin substrate 1 [K04392]
  109426838: rac-like GTP-binding protein RHO1 [K04392]
  109427278: rac-like GTP-binding protein RAC13 [K04392]
  115253428: ras-related protein Rac1 [K04392]
  sl (109411979): LOW QUALITY PROTEIN: 1-phosphatidylinositol 4,5-bisphosphate phosphodiesterase gamma-1 [K01116; EC 3.1.4.11]
  109424555: LOW QUALITY PROTEIN: 1-phosphatidylinositol 4,5-bisphosphate phosphodiesterase gamma-1 [K01116; EC 3.1.4.11]
  109398676: netrin receptor unc-5-like [K07521]
  109398727: netrin receptor unc-5-like [K07521]
  109407263: netrin receptor unc-5-like [K07521]
  109407264: netrin receptor unc-5-like [K07521]
  115258466: netrin receptor unc-5-like [K07521]
  115258467: netrin receptor unc-5-like [K07521]
  115258469: netrin receptor unc-5-like [K07521]
  115258862: netrin receptor unc-5-like [K07521]
  115258869: netrin receptor unc-5-like isoform X1 [K07521]
  csw (109418403): tyrosine-protein phosphatase corkscrew isoform X1 [K07293; EC 3.1.3.48]
  115253626: tyrosine-protein phosphatase corkscrew-like isoform X1 [K07293; EC 3.1.3.48]
  sli (109398826): LOW QUALITY PROTEIN: protein slit [K06839]
  109407538: roundabout homolog 3-like isoform X2 [K06754]
  robo1 (109408718): roundabout homolog 1-like [K06754]
  109408787: protein sax-3-like [K06754]
  109421075: roundabout homolog 2-like [K06754]
  109428969: protein sax-3-like [K06754]
  109428971: roundabout homolog 1-like [K06754]
  109409862: SLIT-ROBO Rho GTPase-activating protein 1-like isoform X2 [K07526]
  109408571: tyrosine-protein kinase Abl [K06619; EC 2.7.10.2]
  Abl (109423868): LOW QUALITY PROTEIN: tyrosine-protein kinase Abl-like [K06619; EC 2.7.10.2]
  Akt (109401058): RAC serine/threonine-protein kinase [K04456; EC 2.7.11.1]
  sgg (109415782): protein kinase shaggy isoform X1 [K03083; EC 2.7.11.26]
  109398915: CDK5 and ABL1 enzyme substrate 2-like [K28621]
  109401589: LOW QUALITY PROTEIN: CDK5 and ABL1 enzyme substrate 2-like [K28621]
  sns (109409926): nephrin [K24496]
  WASp (109422026): neural Wiskott-Aldrich syndrome protein [K23612]
  mbt (109401286): LOW QUALITY PROTEIN: serine/threonine-protein kinase PAK mbt [K05736; EC 2.7.11.1]
  zip (109406436): myosin heavy chain, non-muscle isoform X1 [K10352]
  sqh (109422051): myosin regulatory light chain sqh [K12757]
  Mlc-c (109429439): myosin-2 essential light chain isoform X1 [K12751]
  109405003: zinc finger CCCH domain-containing protein 13 [K05627]
  Pax (109414139): paxillin-like isoform X1 [K05760]
  Arf51F (109397339): ADP-ribosylation factor 6 [K07941]
  109420251: ADP-ribosylation factor 6 [K07941]
  109406904: irregular chiasm C-roughest protein-like [K25874]
  109412957: irregular chiasm C-roughest protein-like [K25874]
  109427792: irregular chiasm C-roughest protein-like [K25874]
  115260666: irregular chiasm C-roughest protein-like isoform X1 [K25874]
  pyd (109411600): tight junction protein ZO-1-like isoform X1 [K05701]
  109427233: LOW QUALITY PROTEIN: tight junction protein ZO-1-like [K05701]
  Magi (109412060): LOW QUALITY PROTEIN: membrane-associated guanylate kinase, WW and PDZ domain-containing protein 1 [K05631]
  115262778: LOW QUALITY PROTEIN: membrane-associated guanylate kinase, WW and PDZ domain-containing protein 1-like [K05631]
  dock (109424435): cytoplasmic protein NCK1-like [K19862]
  109433263: cytoplasmic protein NCK1 [K19862]
  Arp2 (109431598): actin-related protein 2 isoform X1 [K17260]
  Arp3 (109408702): actin-related protein 3 [K18584]
  109407256: actin-related protein 2/3 complex subunit 1A-B [K05757]
  109414327: actin-related protein 2/3 complex subunit 1A-B-like [K05757]
  Arpc1 (115254012): actin-related protein 2/3 complex subunit 1A-B-like [K05757]
  Arpc3A (109409568): LOW QUALITY PROTEIN: actin-related protein 2/3 complex subunit 3 [K05756]
  109430481: actin-related protein 2/3 complex subunit 3-like [K05756]
  Arpc4 (109406842): actin-related protein 2/3 complex subunit 4 [K05755]
  109429499: actin-related protein 2/3 complex subunit 4 [K05755]
  Arpc5 (109411274): LOW QUALITY PROTEIN: actin-related protein 2/3 complex subunit 5-C [K05754]
  109433143: actin-related protein 2/3 complex subunit 5-C-like [K05754]
  baz (109415741): partitioning defective 3 homolog isoform X1 [K04237]
  109431104: partitioning defective 3 homolog isoform X1 [K04237]
  par-6 (109399358): partitioning defective 6 homolog beta-like [K06093]
  109405618: LOW QUALITY PROTEIN: partitioning defective 6 homolog beta-like [K06093]
  aPKC (109621323): atypical protein kinase [K06069; EC 2.7.11.13]

This pathway is IgSF CAM signaling - Aedes albopictus (Asian tiger mosquito).
KEGG pathway aalb04517
